Pathway: Hedgehog signaling pathway - fly - Vicugna pacos (alpaca)
KEGG pathway vpc04341
Organism: Vicugna pacos (alpaca) (Eukaryotes > Animals > Mammals > Artiodactyla)
Derived from the reference map by orthology, which does not show that the pathway is active here.
Class: Environmental Information Processing > Signal transduction

Interactions and regulation (reference wiring, genes placed by orthology):
Key: -> activation, -| inhibition, => induced expression, =| repressed expression, --- binding, -+- dissociation, ..> indirect effect, -/- lost interaction, ... state change.
PTCH1 -| SMO
SMURF1/SMURF2 -> PTCH1
STK36 -| SUFU
GRK6/GRK5/GRK4 -> SMO (phosphorylation)
PRKACB/PRKACA -> SMO (phosphorylation)
CSNK1A1 group (CSNK1A1, CSNK1G3, CSNK1G2, CSNK1G1, CSNK1E, 102534728 [CSNK1A]) -> SMO (phosphorylation)

Genes:
GSK3B (102539918): glycogen synthase kinase-3 beta isoform X1 [K03083; EC 2.7.11.26]
SKP1 (102537329): S-phase kinase-associated protein 1 [K03094]
CUL1 (102525911): cullin 1 [K03347]
BTRC (102528542): F-box and WD-40 domain protein 1/11 [K03362]
FBXW11 (102539625): F-box and WD-40 domain protein 1/11 [K03362]
RBX1 (102535913): E3 ubiquitin-protein ligase RBX1 [K03868; EC 2.3.2.32]
CUL3 (102534911): cullin-3 isoform X1 [K03869]
PRKACB (102528179): cAMP-dependent protein kinase catalytic subunit beta isoform X1 [K04345; EC 2.7.11.11]
PRKACA (102534902): cAMP-dependent protein kinase catalytic subunit alpha [K04345; EC 2.7.11.11]
BMP4 (102531340): bone morphogenetic protein 4 [K04662]
102544403: bone morphogenetic protein 4 [K04662]
SMURF1 (102540990): E3 ubiquitin-protein ligase SMURF1 [K04678; EC 2.3.2.26]
SMURF2 (102542105): LOW QUALITY PROTEIN: E3 ubiquitin-protein ligase SMURF2 [K04678; EC 2.3.2.26]
PTCH1 (102525054): protein patched homolog 1 isoform X1 [K06225]
SMO (102541293): smoothened homolog [K06226]
STK36 (102536598): serine/threonine-protein kinase 36 isoform X1 [K06228; EC 2.7.11.1]
SUFU (102528640): suppressor of fused [K06229]
GRK6 (102528313): LOW QUALITY PROTEIN: G protein-coupled receptor kinase 6 [K08291; EC 2.7.11.16]
GRK5 (102533153): G protein-coupled receptor kinase 5 [K08291; EC 2.7.11.16]
GRK4 (102539850): G protein-coupled receptor kinase 4 isoform X1 [K08291; EC 2.7.11.16]
102534728: LOW QUALITY PROTEIN: casein kinase I-like [K08957; EC 2.7.11.1]
CSNK1A1 (102543717): casein kinase I isoform X1 [K08957; EC 2.7.11.1]
CSNK1G3 (102532413): casein kinase I isoform X1 [K08958; EC 2.7.11.1]
CSNK1G2 (102542968): casein kinase I [K08958; EC 2.7.11.1]
CSNK1G1 (102542982): casein kinase I isoform X1 [K08958; EC 2.7.11.1]
CSNK1E (102526962): casein kinase I isoform X1 [K08960; EC 2.7.11.1]
EN1 (102530753): homeobox protein engrailed [K09319]
EN2 (116278583): homeobox protein engrailed [K09319]
SPOP (102526011): speckle-type POZ protein [K10523]
SPOPL (102543999): speckle-type POZ protein [K10523]
HHAT (102527002): protein-cysteine N-palmitoyltransferase HHAT [K24678; EC 2.3.1.-]
DISP1 (102532568): protein dispatched 1 [K24680]
